Pathway: Ascorbate and aldarate metabolism - Halolamina sp. CBA1230
KEGG pathway haln00053
Organism: Halolamina sp. CBA1230 (Prokaryotes > Archaea > Methanobacteriota > Halolamina)
The steps and any description are KEGG's general ones. This genome's genes are matched to them by orthology.
Only part of this genome's gene assignments is listed here.
Class: Metabolism > Carbohydrate metabolism

Reactions:
UDP-glucose => UDP-glucuronate. UDP-glucose + H2O + 2 NAD+ <=> UDP-glucuronate + 2 NADH + 2 H+ (R00286, EC 1.1.1.22). Catalysed by UDPglucose 6-dehydrogenase: B4589_016600.
GDP-mannose <=> GDP-L-galactose (R00889, EC 5.1.3.18). Catalysed by GDP-D-mannose 3', 5'-epimerase: B4589_016495.
D-Glucuronolactone <=> D-Glucarate. D-Glucuronolactone + NAD+ + 2 H2O <=> D-Glucarate + NADH + H+ (R02957, EC 1.2.1.3). Catalysed by aldehyde dehydrogenase (NAD+): B4589_000995, B4589_002370.
2,5-Dioxopentanoate <=> 2-Oxoglutarate. 2,5-Dioxopentanoate + NADP+ + H2O <=> 2-Oxoglutarate + NADPH + H+ (R00264, EC 1.2.1.3). Catalysed by aldehyde dehydrogenase (NAD+): B4589_000995, B4589_002370.
GDP-mannose <=> GDP-L-gulose (R07672, EC 5.1.3.18). Catalysed by GDP-D-mannose 3', 5'-epimerase: B4589_016495.
GDP-L-gulose <=> GDP-L-galactose (R07673, EC 5.1.3.-). Catalysed by GDP-D-mannose 3', 5'-epimerase: B4589_016495.
